# O-Antigen nucleotide sugar biosynthesis - Klebsiella aerogenes KCTC 2190
KEGG pathway eae00541
Organism: Klebsiella aerogenes KCTC 2190 (Prokaryotes > Bacteria > Enterobacteria > Klebsiella)
Projected from a reference pathway through KEGG orthologs, so not all of it need apply to this organism.
Class: Metabolism > Glycan biosynthesis and metabolism

The O-antigen is a repetitive glycan polymer with a repeat unit of two to six sugar residues, and comprises the outermost and immunogenic domain of the lipopolysaccharide (map00540). Most of the sugar residues are derived from nucleotide sugars and the genes for their biosynthesis seem to be well conserved among Gram-negative bacterial species. They include UDP-sugars synthesized from Glc-1P via UDP-Glc or from GlcNAc-1P via UDP-GlcNAc, GDP-sugars synthesized from Fru-6P via GDP-Man, and dTDP-sugars and CDP-sugars synthesized from Glc-1P via dTDP-Glc and CDP-Glc, respectively. CMP-sugars are also synthesized from UDP-GlcNAc. The O-antigen nucleotide sugar biosynthesis genes often form gene clusters with glycosyltransferase genes and other processing genes such as for translocation and polymerization.

Und-P-alpha-L-Ara4N biosynthesis, UDP-Glc => UDP-L-Ara4FN => Und-P-alpha-L-Ara4N (module M00761, complete in this genome)
1. UDP-glucose => UDP-glucuronate. UDP-glucose + H2O + 2 NAD+ <=> UDP-glucuronate + 2 NADH + 2 H+ (R00286, EC 1.1.1.22). Catalysed by UDPglucose 6-dehydrogenase: EAE_23440.
2. UDP-glucuronate => UDP-L-Ara4O. UDP-glucuronate + NAD+ <=> UDP-L-Ara4O + CO2 + NADH + H+ (R07658, EC 1.1.1.305). Catalysed by UDP-4-amino-4-deoxy-L-arabinose formyltransferase / UDP-glucuronic acid dehydrogenase (UDP-4-keto-hexauronic acid decarboxylating): EAE_05690.
3. UDP-L-Ara4O => UDP-L-Ara4N. UDP-L-Ara4O + L-Glutamate <=> UDP-L-Ara4N + 2-Oxoglutarate (R07659, EC 2.6.1.87). Catalysed by UDP-4-amino-4-deoxy-L-arabinose-oxoglutarate aminotransferase: EAE_05700.
4. UDP-L-Ara4N => UDP-L-Ara4FN. 10-Formyltetrahydrofolate + UDP-L-Ara4N <=> Tetrahydrofolate + UDP-L-Ara4FN (R07660, EC 2.1.2.13). Catalysed by UDP-4-amino-4-deoxy-L-arabinose formyltransferase / UDP-glucuronic acid dehydrogenase (UDP-4-keto-hexauronic acid decarboxylating): EAE_05690.
5. UDP-L-Ara4FN => Undecaprenyl phosphate alpha-L-Ara4FN. UDP-L-Ara4FN + di-trans,poly-cis-Undecaprenyl phosphate <=> Undecaprenyl phosphate alpha-L-Ara4FN + UDP (R07661, EC 2.4.2.53). Catalysed by undecaprenyl-phosphate 4-deoxy-4-formamido-L-arabinose transferase: EAE_05695.
6. Undecaprenyl phosphate alpha-L-Ara4FN => Undecaprenyl phosphate alpha-L-Ara4N. Undecaprenyl phosphate alpha-L-Ara4FN + H2O <=> Undecaprenyl phosphate alpha-L-Ara4N + Formate (R07662, EC 3.5.1.-). Catalysed by undecaprenyl phosphate-alpha-L-ara4FN deformylase: EAE_05685.

ADP-LDmanHep biosynthesis, sedoheptulose-7P => ADP-LDmanHep (module M00064, complete in this genome)
1. Sedoheptulose 7-phosphate <=> D-glycero-beta-D-manno-Heptose 7-phosphate (R05645, EC 5.3.1.28). Catalysed by D-sedoheptulose 7-phosphate isomerase: gmhA (EAE_11875).
2. D-glycero-beta-D-manno-Heptose 7-phosphate => D-glycero-beta-D-manno-Heptose 1,7-bisphosphate. ATP + D-glycero-beta-D-manno-Heptose 7-phosphate <=> ADP + D-glycero-beta-D-manno-Heptose 1,7-bisphosphate (R05646, EC 2.7.1.167). Catalysed by D-beta-D-heptose 7-phosphate kinase / D-beta-D-heptose 1-phosphate adenosyltransferase: EAE_03630.
3. D-glycero-beta-D-manno-Heptose 1,7-bisphosphate => D-glycero-beta-D-manno-Heptose 1-phosphate. D-glycero-beta-D-manno-Heptose 1,7-bisphosphate + H2O <=> D-glycero-beta-D-manno-Heptose 1-phosphate + Orthophosphate (R05647, EC 3.1.3.82). Catalysed by D-glycero-D-manno-heptose 1,7-bisphosphate phosphatase: EAE_11800.
4. D-glycero-beta-D-manno-Heptose 1-phosphate => ADP-D-glycero-beta-D-manno-heptose. ATP + D-glycero-beta-D-manno-Heptose 1-phosphate <=> Diphosphate + ADP-D-glycero-beta-D-manno-heptose (R05644, EC 2.7.7.70). Catalysed by D-beta-D-heptose 7-phosphate kinase / D-beta-D-heptose 1-phosphate adenosyltransferase: EAE_03630.
5. ADP-D-glycero-beta-D-manno-heptose <=> ADP-L-glycero-beta-D-manno-heptose (R05176, EC 5.1.3.20). Catalysed by ADP-L-glycero-D-manno-heptose 6-epimerase: rfaD (EAE_06305).

CMP-KDO biosynthesis, ribulose-5P => CMP-KDO (module M00063, complete in this genome)
1. D-Ribulose 5-phosphate <=> D-Arabinose 5-phosphate. D-Arabinose 5-phosphate <=> D-Ribulose 5-phosphate (R01530, EC 5.3.1.13). Catalysed by arabinose-5-phosphate isomerase: EAE_04420.
2. D-Arabinose 5-phosphate => 3-Deoxy-D-manno-octulosonate 8-phosphate. 3-Deoxy-D-manno-octulosonate 8-phosphate + Orthophosphate <=> Phosphoenolpyruvate + D-Arabinose 5-phosphate + H2O (R03254, EC 2.5.1.55). Catalysed by 2-dehydro-3-deoxyphosphooctonate aldolase (KDO 8-P synthase): EAE_16750.
3. 3-Deoxy-D-manno-octulosonate 8-phosphate => 3-Deoxy-D-manno-octulosonate. 3-Deoxy-D-manno-octulosonate 8-phosphate + H2O <=> 3-Deoxy-D-manno-octulosonate + Orthophosphate (R03350, EC 3.1.3.45). Catalysed by 3-deoxy-D-manno-octulosonate 8-phosphate phosphatase (KDO 8-P phosphatase): EAE_04425.
4. 3-Deoxy-D-manno-octulosonate => CMP-3-deoxy-D-manno-octulosonate. CTP + 3-Deoxy-D-manno-octulosonate <=> Diphosphate + CMP-3-deoxy-D-manno-octulosonate (R03351, EC 2.7.7.38). Catalysed by 3-deoxy-manno-octulosonate cytidylyltransferase (CMP-KDO synthetase): EAE_15190.

dTDP-L-Rha biosynthesis, Glc-1P => dTDP-L-Rha (module M00793, complete in this genome)
1. D-Glucose 1-phosphate => dTDP-glucose. dTTP + D-Glucose 1-phosphate <=> Diphosphate + dTDP-glucose (R02328, EC 2.7.7.24). Catalysed by glucose-1-phosphate thymidylyltransferase: EAE_23420, EAE_23455.
2. dTDP-glucose => dTDP-4-oxo-6-deoxy-D-glucose. dTDP-glucose <=> dTDP-4-oxo-6-deoxy-D-glucose + H2O (R06513, EC 4.2.1.46). Catalysed by dTDP-glucose 4,6-dehydratase: EAE_23425, EAE_23460.
3. dTDP-4-oxo-6-deoxy-D-glucose <=> dTDP-4-dehydro-beta-L-rhamnose (R06514, EC 5.1.3.13). Catalysed by dTDP-4-dehydrorhamnose 3,5-epimerase: EAE_23445.
4. dTDP-4-dehydro-beta-L-rhamnose => dTDP-L-rhamnose. dTDP-L-rhamnose + NADP+ <=> dTDP-4-dehydro-beta-L-rhamnose + NADPH + H+ (R02777, EC 1.1.1.133). Catalysed by dTDP-4-dehydrorhamnose reductase: EAE_23450.

dTDP-D-Fuc4NAc biosynthesis, Glc-1P => dTDP-D-Fuc4NAc (module M01025, complete in this genome)
1. D-Glucose 1-phosphate => dTDP-glucose. Reaction R02328 (EAE_23420, EAE_23455), as in step 1 of module M00793.
2. dTDP-glucose => dTDP-4-oxo-6-deoxy-D-glucose. Reaction R06513 (EAE_23425, EAE_23460), as in step 2 of module M00793.
3. dTDP-4-oxo-6-deoxy-D-glucose => dTDP-4-amino-4,6-dideoxy-D-galactose. dTDP-4-amino-4,6-dideoxy-D-galactose + 2-Oxoglutarate <=> dTDP-4-oxo-6-deoxy-D-glucose + L-Glutamate (R04438, EC 2.6.1.59). Catalysed by dTDP-4-amino-4,6-dideoxygalactose transaminase: EAE_07820.
4. dTDP-4-amino-4,6-dideoxy-D-galactose => dTDP-4-acetamido-4,6-dideoxy-alpha-D-galactose. Acetyl-CoA + dTDP-4-amino-4,6-dideoxy-D-galactose <=> CoA + dTDP-4-acetamido-4,6-dideoxy-alpha-D-galactose (R10142, EC 2.3.1.210). Catalysed by dTDP-4-amino-4,6-dideoxy-D-galactose acyltransferase: EAE_07815.

UDP-ManNAcA biosynthesis, UDP-GlcNAc => UDP-ManNAcA (module M01014, complete in this genome)
1. UDP-N-acetyl-alpha-D-glucosamine <=> UDP-N-acetyl-D-mannosamine (R00420, EC 5.1.3.14). Catalysed by UDP-N-acetylglucosamine 2-epimerase (non-hydrolysing): EAE_07805, EAE_23415.
2. UDP-N-acetyl-D-mannosamine => UDP-N-acetyl-D-mannosaminouronate. UDP-N-acetyl-D-mannosamine + 2 NAD+ + H2O <=> UDP-N-acetyl-D-mannosaminouronate + 2 NADH + 2 H+ (R03317, EC 1.1.1.336). Catalysed by UDP-N-acetyl-D-mannosaminuronic acid dehydrogenase: wecC (EAE_07810).

GDP-DDmanHep biosynthesis, sedoheptulose-7P => GDP-DDmanHep (module M01028, partly present)
1. Sedoheptulose 7-phosphate <=> D-glycero-alpha-D-manno-Heptose 7-phosphate (R09769, EC 5.3.1.28). Catalysed by D-sedoheptulose 7-phosphate isomerase: gmhA.
2. D-glycero-alpha-D-manno-Heptose 7-phosphate => D-glycero-alpha-D-manno-Heptose 1,7-bisphosphate. Reaction R09770. No gene is listed for this step.
3. D-glycero-alpha-D-manno-Heptose 1,7-bisphosphate => D-glycero-alpha-D-manno-Heptose 1-phosphate. D-glycero-alpha-D-manno-Heptose 1,7-bisphosphate + H2O <=> D-glycero-alpha-D-manno-Heptose 1-phosphate + Orthophosphate (R09771, EC 3.1.3.83). Catalysed by D-glycero-D-manno-heptose 1,7-bisphosphate phosphatase: EAE_11800.
4. D-glycero-alpha-D-manno-Heptose 1-phosphate => GDP-D-glycero-alpha-D-manno-heptose. Reaction R09772. No gene is listed for this step.

Further reactions
  N-Acetyl-D-mannosamine => N-Acetyl-D-mannosamine 6-phosphate. ATP + N-Acetyl-D-mannosamine <=> ADP + N-Acetyl-D-mannosamine 6-phosphate (R02705, EC 2.7.1.60). Catalysed by N-acylmannosamine kinase: EAE_03240.
  N-Acetylneuraminate => N-Acetyl-D-mannosamine. N-Acetylneuraminate <=> N-Acetyl-D-mannosamine + Pyruvate (R01811, EC 4.1.3.3). Catalysed by N-acetylneuraminate lyase: EAE_03255.
  D-Glucose 1-phosphate <=> UDP-glucose. UTP + D-Glucose 1-phosphate <=> Diphosphate + UDP-glucose (R00289, EC 2.7.7.9). Catalysed by UTP--glucose-1-phosphate uridylyltransferase: EAE_16880, EAE_23550.
  N-Acetyl-alpha-D-glucosamine 1-phosphate => UDP-N-acetyl-alpha-D-glucosamine. UTP + N-Acetyl-alpha-D-glucosamine 1-phosphate <=> Diphosphate + UDP-N-acetyl-alpha-D-glucosamine (R00416, EC 2.7.7.23). Catalysed by bifunctional UDP-N-acetylglucosamine pyrophosphorylase / glucosamine-1-phosphate N-acetyltransferase: glmU (EAE_07155).

Compounds on the reference map, across all species
UDP-glucose; UDP-N-acetyl-alpha-D-glucosamine; UDP-alpha-D-galactose; D-Fructose 6-phosphate; GDP-mannose; D-Glucose 1-phosphate; CMP-N-acetylneuraminate; UDP-glucuronate; UDP-N-acetyl-D-galactosamine; N-Acetylneuraminate; D-Mannose 6-phosphate; GDP-L-fucose; CDP-glucose; UDP-D-galacturonate; D-Mannose 1-phosphate; N-Acetyl-D-mannosamine; dTDP-4-dehydro-beta-L-rhamnose; dTDP-glucose; UDP-N-acetyl-D-mannosamine; CDP-4-dehydro-6-deoxy-D-glucose; GDP-4-dehydro-6-deoxy-D-mannose; CDP-abequose; UDP-L-iduronate; GDP-6-deoxy-D-talose; GDP-6-deoxy-D-mannose; dTDP-6-deoxy-beta-L-talose; dTDP-L-rhamnose; CDP-3,6-dideoxy-D-glucose; CDP-3,6-dideoxy-D-mannose; UDP-alpha-D-galactofuranose; dTDP-4-amino-4,6-dideoxy-D-glucose; CDP-4-dehydro-3,6-dideoxy-D-glucose; dTDP-4-amino-4,6-dideoxy-D-galactose; N-Acetyl-alpha-D-glucosamine 1-phosphate; UDP-N-acetyl-2-amino-2-deoxy-D-glucuronate; UDP-2-acetamido-4-dehydro-2,6-dideoxyglucose; UDP-2-acetamido-4-amino-2,4,6-trideoxy-alpha-D-glucose; dTDP-4-acetamido-4,6-dideoxy-D-glucose; UDP-N-acetyl-D-mannosaminouronate; dTDP-D-fucose; dTDP-4-oxo-6-deoxy-D-glucose; dTDP-3-oxo-6-deoxy-D-glucose; dTDP-3-amino-3,6-dideoxy-D-glucose; UDP-N-acetyl-D-galactosaminuronic acid; CDP-4-dehydro-3,6-dideoxy-D-glucose epimer; CDP-ascarylose; UDP-2,3-diacetamido-2,3-dideoxy-alpha-D-glucuronate; UDP-2,3-diacetamido-2,3-dideoxy-alpha-D-mannuronate; UDP-2-acetamido-2,6-dideoxy-beta-L-arabino-hexos-4-ulose; dTDP-3-amino-3,6-dideoxy-alpha-D-galactopyranose; dTDP-3-dehydro-6-deoxy-alpha-D-galactopyranose; UDP-4-amino-4,6-dideoxy-N-acetyl-beta-L-altrosamine; UDP-2,4-bis(acetamido)-2,4,6-trideoxy-beta-L-altropyranose; 2,4-Bis(acetamido)-2,4,6-trideoxy-beta-L-altropyranose; Pseudaminic acid; CMP-pseudaminic acid; dTDP-3-acetamido-3,6-dideoxy-alpha-D-galactopyranose; UDP-2-acetamido-3-amino-2,3-dideoxy-alpha-D-glucuronate; UDP-2-acetamido-2-deoxy-alpha-D-ribo-hex-3-uluronate; dTDP-4-acetamido-4,6-dideoxy-alpha-D-galactose; GDP-4-dehydro-3,6-dideoxy-alpha-D-mannose; GDP-beta-L-colitose; GDP-4-amino-4,6-dideoxy-alpha-D-mannose; GDP-4-acetamido-4,6-dideoxy-alpha-D-mannose; dTDP-alpha-D-fucofuranose; UDP-2-acetamido-2,6-dideoxy-beta-L-talose; UDP-2-acetamido-2,6-dideoxy-beta-L-lyxo-4-hexulose; UDP-N-acetyl-beta-L-fucosamine; UDP-2-acetamido-2-deoxy-alpha-D-galacturonamide; UDP-2,3-dideoxy-2-acetamido-3-acetamidino-alpha-D-mannuronic acid; UDP-2-acetamido-4-(D-alanylamino)-2,4,6-trideoxy-alpha-D-glucopyranose; UDP-2-acetamido-4-(D-alanylamino)-2,4,6-trideoxy-alpha-D-mannopyranose; 2-Acetamido-4-(D-alanylamino)-2,4,6-trideoxy-D-mannopyranose; 5-N-Acetyl-7-N-(D-alanyl)-legionaminic acid; CMP-5-N-acetyl-7-N-(D-alanyl)-legionaminic acid; UDP-2,4-diacetamido-2,4,6-trideoxy-beta-L-idose; UDP-2,4-diacetamido-2,4,6-trideoxy-beta-L-gulose; 2,4-Diacetamido-2,4,6-trideoxy-beta-L-gulose; 5,7-Diacetamido-3,5,7,9-tetradeoxy-L-glycero-D-galacto-non-2-ulosonic acid; CMP-5,7-diacetamido-3,5,7,9-tetradeoxy-L-glycero-D-galacto-non-2-ulosonic acid; dTDP-3-acetamido-3,6-dideoxy-alpha-D-glucose; UDP-2-acetamido-2,6-dideoxy-beta-L-mannose; UDP-2-acetamido-2,6-dideoxy-beta-L-glucose; UDP-2-acetamido-2,6-dideoxy-alpha-D-galactose; UDP-2-acetamido-2,6-dideoxy-alpha-D-glucose; UDP-2,6-dideoxy-2-acetamidino-beta-L-galactose; UDP-4-amino-4,6-dideoxy-N-acetyl-beta-L-idosamine; GDP-N-formyl-alpha-D-perosamine; UDP-2-acetamido-4-amino-2,4,6-trideoxy-D-galactose; UDP-2-acetamido-2-deoxy-L-altruronic acid

Modules complete in this genome
  CMP-KDO biosynthesis, ribulose-5P => CMP-KDO (M00063)
  ADP-LDmanHep biosynthesis, sedoheptulose-7P => ADP-LDmanHep (M00064)
  Und-P-alpha-L-Ara4N biosynthesis, UDP-Glc => UDP-L-Ara4FN => Und-P-alpha-L-Ara4N (M00761)
  dTDP-L-Rha biosynthesis, Glc-1P => dTDP-L-Rha (M00793)
  UDP-ManNAcA biosynthesis, UDP-GlcNAc => UDP-ManNAcA (M01014)
  dTDP-D-Fuc4NAc biosynthesis, Glc-1P => dTDP-D-Fuc4NAc (M01025)

Related pathways
  Amino sugar and nucleotide sugar metabolism
